# Aminobenzoate degradation - Pseudomonas hefeiensis
KEGG pathway phef00627
Organism: Pseudomonas hefeiensis (Prokaryotes > Bacteria > other Gammaproteobacteria > Pseudomonas)
The steps and any description are KEGG's general ones. This genome's genes are matched to them by orthology.
Class: Metabolism > Xenobiotics biodegradation and metabolism

## Reactions
  4-Hydroxy-3-methoxy-benzaldehyde => Vanillate. 4-Hydroxy-3-methoxy-benzaldehyde + NAD+ + H2O <=> Vanillate + NADH + H+ (R05699, EC 1.2.1.67). Catalysed by vanillin dehydrogenase: PSH57_10870, PSH57_15020.
  Vanillate => 3,4-Dihydroxybenzoate. Vanillate + Oxygen + NADH + H+ <=> 3,4-Dihydroxybenzoate + NAD+ + H2O + Formaldehyde (R05274, EC 1.14.13.82). Catalysed by vanillate monooxygenase: PSH57_15000; vanillate monooxygenase ferredoxin subunit: PSH57_15005, PSH57_18300.
  Phenol => 4-Hydroxybenzoate. 4-Hydroxybenzoate <=> Phenol + CO2 (R01238, EC 4.1.1.61). Catalysed by flavin prenyltransferase: ubiX (PSH57_03460).
  Crotonoyl-CoA => (S)-3-Hydroxybutanoyl-CoA. (S)-3-Hydroxybutanoyl-CoA <=> Crotonoyl-CoA + H2O (R03026, EC 4.2.1.17). Catalysed by enoyl-CoA hydratase: PSH57_14780.
  Benzonitrile => Benzoate. Benzonitrile + 2 H2O <=> Benzoate + Ammonia (R05591, EC 3.5.5.1). Catalysed by nitrilase: PSH57_15140.
  Benzamide => Benzoate. Benzamide + H2O <=> Benzoate + Ammonia (R05590, EC 3.5.1.4). Catalysed by amidase: PSH57_06030, PSH57_12510, PSH57_13940, PSH57_18030.
